Organism: Pseudomonas trivialis. Proteins placed by automatic annotation (unreviewed entries).

Sub-pathway: (S)-tetrahydrodipicolinate from L-aspartate
Step 1 of 4: aspartate kinase (EC 2.7.2.4). Genes: AA957_21095 (A0A0H5AFX7)
  L-aspartate + ATP = 4-phospho-L-aspartate + ADP [RHEA:23776]
Step 2 of 4: aspartate-semialdehyde dehydrogenase (EC 1.2.1.11). Genes: asd (AA957_23690, A0A0H5ACY4)
  L-aspartate 4-semialdehyde + phosphate + NADP(+) = 4-phospho-L-aspartate + NADPH + H(+) [RHEA:24284]
Step 3 of 4: 4-hydroxy-tetrahydrodipicolinate synthase (EC 4.3.3.7). Genes: dapA (AA957_28085, A0A0H5AHY1), dapA (AA957_06765, A0A0H5ANS2)
  L-aspartate 4-semialdehyde + pyruvate = (2S,4S)-4-hydroxy-2,3,4,5-tetrahydrodipicolinate + H2O + H(+) [RHEA:34171]
Step 4 of 4: 4-hydroxy-tetrahydrodipicolinate reductase (EC 1.17.1.8). Genes: dapB (AA957_18625, A0A0H5AAE2)
  (S)-2,3,4,5-tetrahydrodipicolinate + NADP(+) + H2O = (2S,4S)-4-hydroxy-2,3,4,5-tetrahydrodipicolinate + NADPH + H(+) [RHEA:35331]
  (S)-2,3,4,5-tetrahydrodipicolinate + NAD(+) + H2O = (2S,4S)-4-hydroxy-2,3,4,5-tetrahydrodipicolinate + NADH + H(+) [RHEA:35323]

Sub-pathway: LL-2,6-diaminopimelate from (S)-tetrahydrodipicolinate (succinylase route)
Step 1 of 3: 2,3,4,5-tetrahydropyridine-2,6-dicarboxylate N-succinyltransferase (EC 2.3.1.117). Genes: dapD (AA957_07790, A0A0H5A4S7)
  (S)-2,3,4,5-tetrahydrodipicolinate + succinyl-CoA + H2O = (S)-2-succinylamino-6-oxoheptanedioate + CoA [RHEA:17325]
Step 3 of 3: succinyl-diaminopimelate desuccinylase (EC 3.5.1.18). Genes: dapE (AA957_07815, A0A0H5A4T1)
  N-succinyl-(2S,6S)-2,6-diaminopimelate + H2O = (2S,6S)-2,6-diaminopimelate + succinate [RHEA:22608]

Sub-pathway: DL-2,6-diaminopimelate from LL-2,6-diaminopimelate
Step 1 of 1: diaminopimelate epimerase (EC 5.1.1.7). Genes: dapF (AA957_15390, A0A0H5ABP3)
  (2S,6S)-2,6-diaminopimelate = meso-2,6-diaminopimelate [RHEA:15393]

Sub-pathway: L-lysine from DL-2,6-diaminopimelate
Step 1 of 1: diaminopimelate decarboxylase (EC 4.1.1.20). Genes: lysA (AA957_15395, A0A0H5A8Q3)
  meso-2,6-diaminopimelate + H(+) = L-lysine + CO2 [RHEA:15101]

Pathway: L-lysine biosynthesis via DAP pathway (amino-acid biosynthesis) in Pseudomonas trivialis.
